A KEGG organism pathway
Organism: Aeromicrobium duanguangcaii (Prokaryotes > Bacteria > Actinomycetota > Aeromicrobium)
Genes are placed on KEGG's reference pathway by orthology. The organism may not use every step.
Only part of this genome's gene assignments is listed here.

Reactions
* Perillyl aldehyde => Perillic acid. Perillyl aldehyde + H2O + NAD+ <=> Perillic acid + NADH + H+ (R06366, EC 1.2.1.3). Catalysed by aldehyde dehydrogenase (NAD+): NP095_12620.

Name of this pathway: Limonene and pinene degradation - Aeromicrobium duanguangcaii
KEGG pathway adb00903
Class: Metabolism > Metabolism of terpenoids and polyketides
